CDP-diacylglycerol biosynthesis in Sciurus vulgaris

Class: Phospholipid metabolism. Proteins placed by automatic annotation (unreviewed entries).

Sub-pathway: CDP-diacylglycerol from sn-glycerol 3-phosphate
Step 1 of 3: glycerol-3-phosphate 1-O-acyltransferase (EC 2.3.1.15). Genes: GPAM (A0A8D2AIQ1)
  sn-glycerol 3-phosphate + an acyl-CoA = a 1-acyl-sn-glycero-3-phosphate + CoA [RHEA:15325]
  sn-glycerol 3-phosphate + hexadecanoyl-CoA = 1-hexadecanoyl-sn-glycero-3-phosphate + CoA [RHEA:35723]
  sn-glycerol 3-phosphate + (9Z)-octadecenoyl-CoA = 1-(9Z-octadecenoyl)-sn-glycero-3-phosphate + CoA [RHEA:37199]
  dodecanoyl-CoA + sn-glycerol 3-phosphate = 1-dodecanoyl-sn-glycerol 3-phosphate + CoA [RHEA:35727]
  (9Z,12Z)-octadecadienoyl-CoA + sn-glycerol 3-phosphate = 1-(9Z,12Z)-octadecadienoyl-sn-glycero-3-phosphate + CoA [RHEA:37203]
  sn-glycerol 3-phosphate + octadecanoyl-CoA = 1-octadecanoyl-sn-glycero-3-phosphate + CoA [RHEA:37195]
  1-acyl-sn-glycero-3-phospho-(1'-sn-glycerol) + an acyl-CoA = a 1,2-diacyl-sn-glycero-3-phospho-(1'-sn-glycerol) + CoA [RHEA:33203]
Step 3 of 3: phosphatidate cytidylyltransferase (EC 2.7.7.41). Genes: TAMM41 (A0A8D2DPW4)
  a 1,2-diacyl-sn-glycero-3-phosphate + CTP + H(+) = a CDP-1,2-diacyl-sn-glycerol + diphosphate [RHEA:16229]
Step 3 of 3: phosphatidate cytidylyltransferase (EC 2.7.7.41). Genes: CDS2 (A0A8D2B0L1)
  a 1,2-diacyl-sn-glycero-3-phosphate + CTP + H(+) = a CDP-1,2-diacyl-sn-glycerol + diphosphate [RHEA:16229]
  1-hexadecanoyl-2-(5Z,8Z,11Z,14Z-eicosatetraenoyl)-sn-glycero-3-phosphate + CTP + H(+) = 1-hexadecanoyl-2-(5Z,8Z,11Z,14Z-eicosatetraenoyl)-sn-glycero-3-cytidine-5'-diphosphate + diphosphate [RHEA:45652]
  1,2-di-(9Z-octadecenoyl)-sn-glycero-3-phosphate + CTP + H(+) = 1,2-di-(9Z-octadecenoyl)-sn-glycero-3-cytidine-5'-diphosphate + diphosphate [RHEA:45676]
  1-octadecanoyl-2-(5Z,8Z,11Z,14Z-eicosatetraenoyl)-sn-glycero-3-phosphate + CTP + H(+) = 1-octadecanoyl-2-(5Z,8Z,11Z,14Z-eicosatetraenoyl)-sn-glycero-3-cytidine-5'-diphosphate + diphosphate [RHEA:45648]
  1-octadecanoyl-2-(4Z,7Z,10Z,13Z,16Z,19Z-docosahexaenoyl)-sn-glycero-3-phosphate + CTP + H(+) = 1-octadecanoyl-2-(4Z,7Z,10Z,13Z,16Z,19Z-docosahexaenoyl)-sn-glycero-3-cytidine-5'-diphosphate + diphosphate [RHEA:45668]
  1,2-di-(9Z,12Z-octadecadienoyl)-sn-glycero-3-phosphate + CTP + H(+) = 1,2-di-(9Z,12Z-octadecadienoyl)-sn-glycero-3-cytidine-5'-diphosphate + diphosphate [RHEA:45672]
  1,2-di-(5Z,8Z,11Z,14Z)-eicosatetraenoyl-sn-glycero-3-phosphate + CTP + H(+) = 1,2-di-(5Z,8Z,11Z,14Z-eicosatetraenoyl)-sn-glycero-3-cytidine-5'-diphosphate + diphosphate [RHEA:45656]
  1-octadecanoyl-2-(9Z-octadecenoyl)-sn-glycero-3-phosphate + CTP + H(+) = 1-octadecanoyl-2-(9Z-octadecenoyl)-sn-glycero-3-cytidine-5'-diphosphate + diphosphate [RHEA:45664]
  1-octadecanoyl-2-(9Z,12Z-octadecadienoyl)-sn-glycero-3-phosphate + CTP + H(+) = 1-octadecanoyl-2-(9Z,12Z-octadecadienoyl)-sn-glycero-3-cytidine-5'-diphosphate + diphosphate [RHEA:45660]
Step 3 of 3: phosphatidate cytidylyltransferase (EC 2.7.7.41). Genes: CDS1 (A0A8D2DFR9)
  a 1,2-diacyl-sn-glycero-3-phosphate + CTP + H(+) = a CDP-1,2-diacyl-sn-glycerol + diphosphate [RHEA:16229]
  1,2-di-(9Z-octadecenoyl)-sn-glycero-3-phosphate + CTP + H(+) = 1,2-di-(9Z-octadecenoyl)-sn-glycero-3-cytidine-5'-diphosphate + diphosphate [RHEA:45676]
  1-hexadecanoyl-2-(5Z,8Z,11Z,14Z-eicosatetraenoyl)-sn-glycero-3-phosphate + CTP + H(+) = 1-hexadecanoyl-2-(5Z,8Z,11Z,14Z-eicosatetraenoyl)-sn-glycero-3-cytidine-5'-diphosphate + diphosphate [RHEA:45652]
  1-octadecanoyl-2-(9Z-octadecenoyl)-sn-glycero-3-phosphate + CTP + H(+) = 1-octadecanoyl-2-(9Z-octadecenoyl)-sn-glycero-3-cytidine-5'-diphosphate + diphosphate [RHEA:45664]
  1-octadecanoyl-2-(4Z,7Z,10Z,13Z,16Z,19Z-docosahexaenoyl)-sn-glycero-3-phosphate + CTP + H(+) = 1-octadecanoyl-2-(4Z,7Z,10Z,13Z,16Z,19Z-docosahexaenoyl)-sn-glycero-3-cytidine-5'-diphosphate + diphosphate [RHEA:45668]
  1,2-di-(5Z,8Z,11Z,14Z)-eicosatetraenoyl-sn-glycero-3-phosphate + CTP + H(+) = 1,2-di-(5Z,8Z,11Z,14Z-eicosatetraenoyl)-sn-glycero-3-cytidine-5'-diphosphate + diphosphate [RHEA:45656]
  1-octadecanoyl-2-(5Z,8Z,11Z,14Z-eicosatetraenoyl)-sn-glycero-3-phosphate + CTP + H(+) = 1-octadecanoyl-2-(5Z,8Z,11Z,14Z-eicosatetraenoyl)-sn-glycero-3-cytidine-5'-diphosphate + diphosphate [RHEA:45648]
  1-octadecanoyl-2-(9Z,12Z-octadecadienoyl)-sn-glycero-3-phosphate + CTP + H(+) = 1-octadecanoyl-2-(9Z,12Z-octadecadienoyl)-sn-glycero-3-cytidine-5'-diphosphate + diphosphate [RHEA:45660]
  1,2-di-(9Z,12Z-octadecadienoyl)-sn-glycero-3-phosphate + CTP + H(+) = 1,2-di-(9Z,12Z-octadecadienoyl)-sn-glycero-3-cytidine-5'-diphosphate + diphosphate [RHEA:45672]

Not placed at a step:
Other members. Genes: TAMM41 (A0A8D2DLD8)
